RNA processing > organelle machinery > post-transcriptional gene expression regulation > plastidial transcript stability factor (HCF152)
Magnolia biondii, MapMan bin assignment (PLAZA 5.0)

Identifier: 16.11.5.4
Parent bin: RNA processing > organelle machinery > post-transcriptional gene expression regulation

Genes assigned to this bin (1):
- MBI12_g09300_MAGBIO
